D-ribose degradation in Ureibacillus thermosphaericus

Class: Carbohydrate metabolism. Proteins placed by automatic annotation (unreviewed entries).

Sub-pathway: D-ribose 5-phosphate from beta-D-ribopyranose
Step 1 of 2: D-ribose pyranase (EC 5.4.99.62). Genes: rbsD (HNR36_001759, A0A840PSB5)
  beta-D-ribopyranose = beta-D-ribofuranose [RHEA:25432]
Step 2 of 2: ribokinase (EC 2.7.1.15). Genes: rbsK (HNR36_001760, A0A840PU15)
  D-ribose + ATP = D-ribose 5-phosphate + ADP + H(+) [RHEA:13697]
